CXCR6
Organism: Bos taurus

Ligands in cell-cell communication lists:
1. CXCL16 (C-X-C motif chemokine 16): listed by ConnectomeDB2025; inferred from the human pair; PMID 11017100, 11290797, 14625285, 15128749